L-methionine biosynthesis via salvage pathway in Ascoidea rubescens DSM 1968

Class: Amino-acid biosynthesis. Proteins placed by automatic annotation (unreviewed entries).

Sub-pathway: S-methyl-5-thio-alpha-D-ribose 1-phosphate from S-methyl-5'-thioadenosine (phosphorylase route)
Step 1 of 1: S-methyl-5'-thioadenosine phosphorylase (EC 2.4.2.28). Genes: MEU1 (ASCRUDRAFT_30257, A0A1D2VNQ0)
  S-methyl-5'-thioadenosine + phosphate = 5-(methylsulfanyl)-alpha-D-ribose 1-phosphate + adenine [RHEA:11852]

Sub-pathway: L-methionine from S-methyl-5-thio-alpha-D-ribose 1-phosphate
Step 2 of 6: methylthioribulose 1-phosphate dehydratase (EC 4.2.1.109). Genes: MDE1 (ASCRUDRAFT_73232, A0A1D2VP19)
  5-(methylsulfanyl)-D-ribulose 1-phosphate = 5-methylsulfanyl-2,3-dioxopentyl phosphate + H2O [RHEA:15549]
Step 5 of 6: acireductone dioxygenase (Fe(2+)-requiring) (EC 1.13.11.54); acireductone dioxygenase (Ni(2+)-requiring) (EC 1.13.11.53). Genes: ADI1 (ASCRUDRAFT_75109, A0A1D2VJP2)
  1,2-dihydroxy-5-(methylsulfanyl)pent-1-en-3-one + O2 = 4-methylsulfanyl-2-oxobutanoate + formate + 2 H(+) [RHEA:24504]
  1,2-dihydroxy-5-(methylsulfanyl)pent-1-en-3-one + O2 = 3-(methylsulfanyl)propanoate + CO + formate + 2 H(+) [RHEA:14161]
